One subsystem of AGORA2 Lactobacillus vaccinostercus DSM 20634, a genome-scale metabolic model of Lactobacillus vaccinostercus DSM 20634, version 2.01: 5 reactions and 5 genes.
Reactions are grouped by the subsystem they have in other AGORA2 strains.

1. Hydroxymethylglutaryl CoA synthase, EC 2.3.3.10
   CoA + H+ + Hydroxymethylglutaryl-CoA <=> Acetoacetyl-CoA + Acetyl-CoA + H2O  (cytoplasm)
   Genes: FC26_RS00770

2. Mevalonate Kinase (ATP) Cytosol
   ATP + (R)-mevalonate => (R)-5-phosphonatomevalonate(3-) + ADP + H+  (cytoplasm)
   Genes: FC26_RS01555

3. Phosphomevalonate Kinase, Cytosol
   (R)-5-phosphonatomevalonate(3-) + ATP => (R)-5-Diphosphomevalonate + ADP  (cytoplasm)
   Genes: FC26_RS01565

4. Diphosphomevalonate Decarboxylase, Cytosol
   (R)-5-Diphosphomevalonate + ATP => ADP + CO2 + Isopentenyl diphosphate + phosphate  (cytoplasm)
   Genes: FC26_RS01560

5. Isopentenyl-Diphosphate D-Isomerase, EC 5.3.3.2
   Isopentenyl diphosphate <=> Dimethylallyl diphosphate  (cytoplasm)
   Genes: FC26_RS01570

Subsystem: Squalene and cholesterol synthesis